Organism: Loigolactobacillus coryniformis subsp. torquens DSM 20004 = KCTC 3535. Proteins placed by automatic annotation (unreviewed entries).

Sub-pathway: XMP from xanthine
Step 1 of 1: xanthine phosphoribosyltransferase (EC 2.4.2.22). Genes: xpt (LC20004_12100, A0A2D1KR99)
  XMP + diphosphate = xanthine + 5-phospho-alpha-D-ribose 1-diphosphate [RHEA:10800]

Pathway: XMP biosynthesis via salvage pathway (purine metabolism) in Loigolactobacillus coryniformis subsp. torquens DSM 20004 = KCTC 3535.
